6q16 copy number variation
Organism: Pan troglodytes. WikiPathways WP5400.
This pathway was inferred from Homo sapiens pathway WP5400.gpml (WP5400_r140835) with a 92.0% conversion rate.
Classified as: Down syndrome; disease pathway; melanocortin system pathway; leptin system pathway

SIM1 is the only gene found in the region 6q12 (chr6:100,836,750-100,911,811). A deletion or loss of function results in developmental delay and neuropsyschiatric disorders as well as severe obesity. SIM1 is a transcription factor responsible for several processes in neurogenesis and is stimulated by the leptin-melanocortin pathway.

Steps of the pathway (the order is not curated; it follows the arrows of the diagram):
1. LEP binds LEPR
2. LEPR stimulates POMC (PMID 17196040)
3. POMC stimulates MC4R
4. MC4R stimulates SIM1 (PMID 17196040)
5. MC4R stimulates BDNF (PMID 17196040)
6. SIM1 binds ARNT (PMID 11782478, 9020169)
7. BDNF stimulates NTRK2 (PMID 17196040)
8. (INSR, GHSR, LEPR) inhibits NPY (PMID 17196040)
9. (INSR, GHSR, LEPR) stimulates AGRP (PMID 17196040)
10. AGRP inhibits MC4R (PMID 17196040)
11. INS binds INSR
12. INSR stimulates POMC (PMID 17196040)
13. GHRL binds GHSR

Gene products (14): NPY, ARNT, LEP, SIM1, GHRL, MC4R, POMC, BDNF, INSR, AGRP, GHSR, INS, NTRK2, LEPR

Linked pathways: Leptin / melanocortin pathway
References:
- Woods SL et al. (2002) Differential activities of murine single minded 1 (SIM1) and SIM2 on a hypoxic response element. Cross-talk between basic helix-loop-helix/per-Arnt-Sim homology transcription factors. J Biol Chem. PMID 11782478
- Probst MR et al. (1997) Two murine homologs of the Drosophila single-minded protein that interact with the mouse aryl hydrocarbon receptor nuclear translocator protein. J Biol Chem. PMID 9020169
- Mutch DM et al. (2006) Unraveling the genetics of human obesity. PLoS Genet. PMID 17196040